Pantothenate/CoA biosynthesis in Sphingopyxis alaskensis RB2256

Genome GCF_000013985.1 (Alphaproteobacteria); 5 of 13 orthologous groups present.

- PanB, Ketopantoate hydroxymethyltransferase (COG0413; EC 2.1.2.11): SALA_RS11235 (WP_011542491.1, 287 aa)
  (6R)-5,10-methylene-5,6,7,8-tetrahydrofolate + 3-methyl-2-oxobutanoate + H2O = 2-dehydropantoate + (6S)-5,6,7,8-tetrahydrofolate
- PanC, Pantothenate synthetase (pantoate--beta-alanine ligase, AMP-forming) (COG0414; EC 6.3.2.1): SALA_RS15275 (WP_011543271.1, 279 aa)
  (R)-pantoate + beta-alanine + ATP = (R)-pantothenate + AMP + diphosphate + H(+)
- CoaBC, Phosphopantothenoylcysteine synthetase (COG0452; EC 4.1.1.36;EC 6.3.2.5): SALA_RS16155 (WP_011543447.1, 420 aa)
  N-[(R)-4-phosphopantothenoyl]-L-cysteine + H(+) = (R)-4'-phosphopantetheine + CO2; (R)-4'-phosphopantothenate + L-cysteine + CTP = N-[(R)-4-phosphopantothenoyl]-L-cysteine + CMP + diphosphate + H(+)
- CoaD, Phosphopantetheine adenylyltransferase (COG0669; EC 2.7.7.3): SALA_RS11165 (WP_011542478.1, 168 aa)
  (R)-4'-phosphopantetheine + ATP + H(+) = 3'-dephospho-CoA + diphosphate
- CoaE, Dephospho-CoA kinase (COG0237; EC 2.7.1.24): SALA_RS14450 (WP_011543108.1, 207 aa)
  3'-dephospho-CoA + ATP = ADP + CoA + H(+)
Not found in this genome: PanE (COG1893), PanD (COG0853), GadA (COG0076), aPPS (COG1701), CoaA (COG1072), PanK (COG5146), PoK (COG1829), CAB4 (COG1019)
